L-arabinose degradation via L-ribulose in Secundilactobacillus odoratitofui DSM 19909 = JCM 15043

Class: Carbohydrate degradation. Proteins placed by automatic annotation (unreviewed entries).

Sub-pathway: D-xylulose 5-phosphate from L-arabinose (bacterial route)
Step 1 of 3: L-arabinose isomerase (EC 5.3.1.4). Genes: araA (FD04_GL000116, A0A0R1M575)
  beta-L-arabinopyranose = L-ribulose [RHEA:14821]
